One subsystem of EMBL GEMs Desulfobulbus elongatus DSM 2908, a genome-scale metabolic model of Desulfobulbus elongatus DSM 2908: 11 reactions and 2 genes.
The model file names no subsystems; reactions are grouped by the subsystem or pathway that their identifiers have in BiGG, VMH, KEGG or MetaCyc, so a group may be only a fragment of its pathway.

- H+ + Nicotinamide adenine dinucleotide - reduced + O2 + Benzoate → Nicotinamide adenine dinucleotide + Cis-1,2-Dihydroxycyclohexa-3,5-diene-1-carboxylate in the cytosol. Benzoate 1,2-dioxygenase (EC 1.14.12.10), no gene assigned.
- Nicotinamide adenine dinucleotide + Cis-1,2-Dihydroxycyclohexa-3,5-diene-1-carboxylate → CO2 + Nicotinamide adenine dinucleotide - reduced + Catechol in the cytosol. 1,2-dihydrodihydroxybenzoate dehydrogenase (EC 1.3.1.25), no gene assigned.
- O2 + Catechol → 2 H+ + Cis,cis-Muconate in the cytosol. Catechol 1,2-dioxygenase; (EC 1.13.11.1), no gene assigned.
- H+ + Cis,cis-Muconate ⇌ Mucolactone in the cytosol. Muconate cycloisomerase (EC 5.5.1.1), no gene assigned.
- Mucolactone ⇌ 5-Oxo-4,5-dihydrofuran-2-acetate in the cytosol. Mucolactone isomerase (EC 5.3.3.4), no gene assigned.
- H2O + 5-Oxo-4,5-dihydrofuran-2-acetate → H+ + 3-Oxoadipate in the cytosol. 3-oxoadipate enol-lactone hydrolase (EC 3.1.1.24), encoded by WP_084312129.1.
- Succinyl-CoA + 3-Oxoadipate → 3-Oxoadipyl-CoA + Succinate in the cytosol. 3-oxoadipate CoA-transferase (EC 2.8.3.6), no gene assigned.
- 3-Dehydroshikimate → H2O + 3,4-Dihydroxybenzoate in the cytosol. Dehydroshikimate dehydratase (EC 4.2.1.118), no gene assigned.
- O2 + 3,4-Dihydroxybenzoate → 2 H+ + Cis,cis-Butadiene-1,2,4-tricarboxylate in the cytosol. Protocatechuate 3 4 dioxygenase (EC 1.13.11.3), no gene assigned.
- H+ + Cis,cis-Butadiene-1,2,4-tricarboxylate → 4-Carboxymuconolactone in the cytosol. MUCCY kt (EC 5.5.1.2), no gene assigned.
- H+ + 4-Carboxymuconolactone → CO2 + 5-Oxo-4,5-dihydrofuran-2-acetate in the cytosol. 4CMLCL kt (EC 4.1.1.44), encoded by WP_028319230.1.

Subsystem: Aromatic Compounds Degradation, B Ketoadipate pathway